One subsystem of EMBL GEMs Cellulophaga fucicola DSM 24786, a genome-scale metabolic model of Cellulophaga fucicola DSM 24786: 30 reactions and 19 genes.
The model file names no subsystems; reactions are grouped by the subsystem or pathway that their identifiers have in BiGG, VMH, KEGG or MetaCyc, so a group may be only a fragment of its pathway.

1. Acetaldehyde reversible transport
   Acetaldehyde [extracellular space] <-> Acetaldehyde [cytosol]
   Genes: none (spontaneous)

2. L alanine reversible transport via proton symport
   L-Alanine [extracellular space] + H+ [extracellular space] <-> L-Alanine [cytosol] + H+ [cytosol]
   Genes: WP_072304944.1

3. Alanine-Sodium symporter
   L-Alanine [extracellular space] + Sodium [extracellular space] -> L-Alanine [cytosol] + Sodium [cytosol]
   Genes: WP_072304944.1

4. D arabinose reversible transport
   D Arabinose [extracellular space] <-> D Arabinose [cytosol]

5. CO2 transporter via diffusion
   CO2 [extracellular space] <-> CO2 [cytosol]
   Genes: none (spontaneous)

6. Deoxyadenosine transport in via proton symport
   Deoxyadenosine [extracellular space] + H+ [extracellular space] -> Deoxyadenosine [cytosol] + H+ [cytosol]
   Genes: WP_072303387.1

7. Deoxycytidine transport in via proton symport
   Deoxycytidine [extracellular space] + H+ [extracellular space] -> Deoxycytidine [cytosol] + H+ [cytosol]
   Genes: WP_072303387.1

8. Deoxyuridine transport in via proton symport
   Deoxyuridine [extracellular space] + H+ [extracellular space] -> Deoxyuridine [cytosol] + H+ [cytosol]
   Genes: WP_072303387.1

9. Ethanolamine transport via diffusion  extracellular
   Ethanolamine [extracellular space] <-> Ethanolamine [cytosol]

10. L-fucose transport via proton symport
   L-Fucose [extracellular space] + H+ [extracellular space] <-> L-Fucose [cytosol] + H+ [cytosol]
   Genes: WP_072304833.1

11. Glycolate transport via proton symport, reversible
   Glycolate [extracellular space] + H+ [extracellular space] <-> Glycolate [cytosol] + H+ [cytosol]

12. Glutathione transport
   Reduced glutathione [extracellular space] -> Reduced glutathione [cytosol]

13. H2O transport via diffusion
   H2O [extracellular space] <-> H2O [cytosol]
   Genes: WP_072304894.1 (can also be spontaneous)

14. H2St
   Hydrogen sulfide [extracellular space] <-> Hydrogen sulfide [cytosol]
   Genes: none (spontaneous)

15. L-idonate transport via proton symport, reversible, EC 3.6.3
   H+ [extracellular space] + L-Idonate [extracellular space] <-> H+ [cytosol] + L-Idonate [cytosol]
   Genes: WP_072303525.1

16. Potassium reversible transport  via proton symport
   H+ [extracellular space] + Potassium [extracellular space] -> H+ [cytosol] + Potassium [cytosol]
   Genes: WP_072302551.1 or WP_072304223.1 or WP_072305031.1 or (WP_072302551.1 and WP_084639157.1)

17. Lactose transport via proton symport
   H+ [extracellular space] + Lactose [extracellular space] <-> H+ [cytosol] + Lactose [cytosol]

18. Nicotinic acid transport
   Nicotinate [extracellular space] -> Nicotinate [cytosol]

19. Sodium proton antiporter  HNA is 11
   Sodium [cytosol] + H+ [extracellular space] -> H+ [cytosol] + Sodium [extracellular space]
   Genes: WP_072302152.1 or WP_072302320.1 or WP_072303721.1

20. Ammonia reversible transport
   Ammonium [extracellular space] <-> Ammonium [cytosol]
   Genes: WP_072304764.1 (can also be spontaneous)

21. NMN permease
   NMN [extracellular space] -> NMN [cytosol]
   Genes: WP_072304490.1

22. NO transport (diffusion)
   Nitric oxide [extracellular space] <-> Nitric oxide [cytosol]

23. O2 transport  diffusion
   O2 [extracellular space] <-> O2 [cytosol]
   Genes: none (spontaneous)

24. Phosphate reversible transport via symport
   H+ [extracellular space] + Phosphate [extracellular space] <-> H+ [cytosol] + Phosphate [cytosol]
   Genes: WP_072304702.1

25. L proline reversible transport via proton symport
   H+ [extracellular space] + L-Proline [extracellular space] <-> H+ [cytosol] + L-Proline [cytosol]
   Genes: WP_072303999.1 or WP_072304682.1

26. Na+/Proline-L symporter
   Sodium [extracellular space] + L-Proline [extracellular space] -> Sodium [cytosol] + L-Proline [cytosol]
   Genes: WP_072304631.1 or WP_072304907.1

27. Putrescine transport in via proton symport, reversible
   H+ [extracellular space] + Putrescine [extracellular space] -> H+ [cytosol] + Putrescine [cytosol]

28. Urea transport via facilitate diffusion
   Urea [extracellular space] <-> Urea [cytosol]

29. Uridine transport in via proton symport
   H+ [extracellular space] + Uridine [extracellular space] -> H+ [cytosol] + Uridine [cytosol]
   Genes: WP_072303387.1

30. Xanthosine transport in via proton symport
   H+ [extracellular space] + Xanthosine [extracellular space] <-> H+ [cytosol] + Xanthosine [cytosol]

Genes: WP_072304944.1, WP_072303387.1, WP_072304833.1, WP_072304894.1, WP_072303525.1, WP_072302551.1, WP_072304223.1, WP_072305031.1, WP_084639157.1, WP_072302152.1, WP_072302320.1, WP_072303721.1, WP_072304764.1, WP_072304490.1, WP_072304702.1, WP_072303999.1, WP_072304682.1, WP_072304631.1, WP_072304907.1

Subsystem: Transport, extracellular